Organism: Halogeometricum limi. Proteins placed by automatic annotation (unreviewed entries).

Sub-pathway: dimethylallyl diphosphate from isopentenyl diphosphate
Step 1 of 1: isopentenyl-diphosphate Delta-isomerase (EC 5.3.3.2). Genes: idi (SAMN04488124_2387, A0A1I6HMJ2)
  isopentenyl diphosphate = dimethylallyl diphosphate [RHEA:23284]

Pathway: dimethylallyl diphosphate biosynthesis (isoprenoid biosynthesis) in Halogeometricum limi.
